Organism: Porphyromonas macacae. Proteins placed by automatic annotation (unreviewed entries).

Sub-pathway: CMP-3-deoxy-D-manno-octulosonate from 3-deoxy-D-manno-octulosonate and CTP
Step 1 of 1: 3-deoxy-manno-octulosonate cytidylyltransferase (EC 2.7.7.38). Genes: kdsB (HQ47_09205, A0A0A2E995)
  3-deoxy-alpha-D-manno-oct-2-ulosonate + CTP = CMP-3-deoxy-beta-D-manno-octulosonate + diphosphate [RHEA:23448]

Pathway: CMP-3-deoxy-D-manno-octulosonate biosynthesis (nucleotide-sugar biosynthesis) in Porphyromonas macacae.
